Organism: Olleya Bg11-27, genome GCF_002831645.1 (Bacteroidota); 2 of 37 orthologous groups of one pathway present.

- MltE, Lytic murein transglycosylase or regulatory protein (may contain LysM/invasin domain), includes type III secretion system proteins IagB/IpgF/YsaH (COG0741): CW732_RS16390 (WP_101019578.1, 309 aa)
- YopM, Type III secretion system effector YopM, contains leucine-rich repeats (COG4886): CW732_RS06725 (WP_101017106.1, 273 aa), CW732_RS08380 (WP_157814117.1, 589 aa), CW732_RS11725 (WP_101018403.1, 318 aa), CW732_RS18705 (WP_101020522.1, 841 aa), CW732_RS18710 (WP_101020524.1, 837 aa), CW732_RS18760 (WP_101020545.1, 791 aa)
Not found in this genome: FlgN (COG3418), LcrH (COG6021), LcrQ (COG6030), SctA (COG6009), SctB (COG6010), SctD (COG6011), SctE (COG5613), SctF (COG6012), SctG (COG3126), SctI (COG6013), SctJ (COG4669), SctK (COG6014), SctL (COG1317), SctN (COG1157), SctO (COG6015), SctP (COG6016), SctQ (COG1886), SctR (COG4790), SctS (COG4794), SctT (COG4791), SctU (COG4792), SctV (COG4789), SctW (COG6017), SycN (COG6023), TyeA (COG6024), YlqH (COG2257), YopE (COG6025), YopH (COG5599), YopP (COG6026), YopR (COG6028), YopT (COG6029), YscB (COG6020), YscE (COG6019), YscG (COG6018), YscX (COG6022)

Pathway or system: Type III secretion system.
